A KEGG organism pathway
Organism: Shigella sp. PAMC 28760 (Prokaryotes > Bacteria > Enterobacteria > Shigella)
Genes are placed on KEGG's reference pathway by orthology. The organism may not use every step.

[Reactions]
L-Glutamate => L-Glutamyl 5-phosphate. ATP + L-Glutamate <=> ADP + L-Glutamyl 5-phosphate (R00239, EC 2.7.2.11). Catalysed by glutamate 5-kinase: A0259_05070.
L-Glutamyl 5-phosphate => L-Glutamate 5-semialdehyde. L-Glutamate 5-semialdehyde + Orthophosphate + NADP+ <=> L-Glutamyl 5-phosphate + NADPH + H+ (R03313, EC 1.2.1.41). Catalysed by glutamate-5-semialdehyde dehydrogenase: A0259_05075.

Name of this pathway: Carbapenem biosynthesis - Shigella sp. PAMC 28760
KEGG pathway shq00332
Class: Metabolism > Biosynthesis of other secondary metabolites
